Organism: Mucilaginibacter pineti. Proteins placed by automatic annotation (unreviewed entries).

Sub-pathway: glycine from L-serine
Step 1 of 1: glycine hydroxymethyltransferase (EC 2.1.2.1). Genes: glyA (SAMN05216464_11662, A0A1G7KBA0)
  (6R)-5,10-methylene-5,6,7,8-tetrahydrofolate + glycine + H2O = (6S)-5,6,7,8-tetrahydrofolate + L-serine [RHEA:15481]

Pathway: glycine biosynthesis (amino-acid biosynthesis) in Mucilaginibacter pineti.
